Organism: Ornithinibacillus caprae. Proteins placed by automatic annotation (unreviewed entries).

Sub-pathway: L-threonine from L-aspartate
Step 1 of 5: aspartate kinase (EC 2.7.2.4). Genes: GMD78_02040 (A0A6N8FCA4), dapG (GMD78_15935, A0A6N8FJR0)
  L-aspartate + ATP = 4-phospho-L-aspartate + ADP [RHEA:23776]
Step 2 of 5: aspartate-semialdehyde dehydrogenase (EC 1.2.1.11). Genes: asd (GMD78_15940, A0A6N8FL36)
  L-aspartate 4-semialdehyde + phosphate + NADP(+) = 4-phospho-L-aspartate + NADPH + H(+) [RHEA:24284]

Pathway: L-threonine biosynthesis (amino-acid biosynthesis) in Ornithinibacillus caprae.
